L-methionine biosynthesis via salvage pathway in Achromobacter animicus

Class: Amino-acid biosynthesis. Proteins placed by automatic annotation (unreviewed entries).

Sub-pathway: L-methionine from S-methyl-5-thio-alpha-D-ribose 1-phosphate
Step 5 of 6: acireductone dioxygenase (Fe(2+)-requiring) (EC 1.13.11.54); acireductone dioxygenase (Ni(2+)-requiring) (EC 1.13.11.53). Genes: mtnD (LMG26690_01109, A0A6S6ZJS2)
  1,2-dihydroxy-5-(methylsulfanyl)pent-1-en-3-one + O2 = 4-methylsulfanyl-2-oxobutanoate + formate + 2 H(+) [RHEA:24504]
  1,2-dihydroxy-5-(methylsulfanyl)pent-1-en-3-one + O2 = 3-(methylsulfanyl)propanoate + CO + formate + 2 H(+) [RHEA:14161]

Not placed at a step:
Other members. Genes: pfs (LMG26690_01465, A0A6S6ZKA0)
